S-adenosyl-L-methionine biosynthesis in Kribbella pratensis

Class: Amino-acid biosynthesis. Proteins placed by automatic annotation (unreviewed entries).

Sub-pathway: S-adenosyl-L-methionine from L-methionine
Step 1 of 1: methionine adenosyltransferase (EC 2.5.1.6). Genes: metK (EV653_2810, A0A4R8CNE0)
  L-methionine + ATP + H2O = S-adenosyl-L-methionine + phosphate + diphosphate [RHEA:21080]
